Nucleotide metabolism > purines > extracellular ATP
Lonicera japonica, MapMan bin assignment (PLAZA 5.0)

Identifier: 6.1.6
Parent bin: Nucleotide metabolism > purines
Child terms with annotated genes: Nucleotide metabolism > purines > extracellular ATP > ATP exporter (ANT1) (1); Nucleotide metabolism > purines > extracellular ATP > apyrase (APY) (4); Nucleotide metabolism > purines > extracellular ATP > adenosine proton symporter (ENT3) (2); Nucleotide metabolism > purines > extracellular ATP > nucleoside hydrolase (NSH3) (5); Nucleotide metabolism > purines > extracellular ATP > adenine uptake transporter (AZG) (3)

Nucleotide metabolism > purines > extracellular ATP > ATP exporter (ANT1) (1):
Lj7A266G20

Nucleotide metabolism > purines > extracellular ATP > apyrase (APY) (4):
- Lj6A787T57
- Lj1A251G8
- Lj3A1037G66
- Lj1A273G20

Nucleotide metabolism > purines > extracellular ATP > adenosine proton symporter (ENT3) (2):
Lj1A1214T71 Lj8C119G8

Nucleotide metabolism > purines > extracellular ATP > nucleoside hydrolase (NSH3) (5):
- Lj1A474G5
- Lj3A807G45
- Lj3A807G46
- Lj6C666T8
- Lj5A753G4

Nucleotide metabolism > purines > extracellular ATP > adenine uptake transporter (AZG) (3):
- Lj5C100T7
- Lj2A62T69
- Lj8A57T59
